A KEGG organism pathway
Organism: Methanococcus aeolicus (Prokaryotes > Archaea > Methanobacteriota > Methanococcus)
Projected from a reference pathway through KEGG orthologs, so not all of it need apply to this organism.
Only part of this genome's gene assignments is listed here.

[Reaction sequence 1]
(1) Chorismate => Anthranilate. Chorismate + Ammonia <=> Anthranilate + Pyruvate + H2O (R00985, EC 4.1.3.27). Catalysed by anthranilate synthase component I: Maeo_1117; anthranilate synthase component II: Maeo_1118. Alternatively: Chorismate + L-Glutamine <=> Anthranilate + Pyruvate + L-Glutamate (R00986, EC 4.1.3.27). Catalysed by anthranilate synthase component I: Maeo_1117; anthranilate synthase component II: Maeo_1118.
(2) Anthranilate <=> N-(5-Phospho-D-ribosyl)anthranilate. N-(5-Phospho-D-ribosyl)anthranilate + Diphosphate <=> Anthranilate + 5-Phospho-alpha-D-ribose 1-diphosphate (R01073, EC 2.4.2.18). Catalysed by anthranilate phosphoribosyltransferase: Maeo_1116.
(3) N-(5-Phospho-D-ribosyl)anthranilate <=> 1-(2-Carboxyphenylamino)-1-deoxy-D-ribulose 5-phosphate (R03509, EC 5.3.1.24). Catalysed by phosphoribosylanthranilate isomerase: Maeo_1119.
(4) 1-(2-Carboxyphenylamino)-1-deoxy-D-ribulose 5-phosphate <=> Indoleglycerol phosphate. 1-(2-Carboxyphenylamino)-1-deoxy-D-ribulose 5-phosphate <=> Indoleglycerol phosphate + CO2 + H2O (R03508, EC 4.1.1.48). Catalysed by indole-3-glycerol phosphate synthase: Maeo_1115.
(5) Indoleglycerol phosphate <=> L-Tryptophan. L-Serine + Indoleglycerol phosphate <=> L-Tryptophan + D-Glyceraldehyde 3-phosphate + H2O (R02722, EC 4.2.1.20). Catalysed by tryptophan synthase alpha chain: Maeo_1122; tryptophan synthase beta chain: Maeo_1120.

[Reaction sequence 2 (genes listed for only part of it)]
(1) Phosphoenolpyruvate + D-Erythrose 4-phosphate => 2-Dehydro-3-deoxy-D-arabino-heptonate 7-phosphate. Reaction R01826.
(2) 2-Dehydro-3-deoxy-D-arabino-heptonate 7-phosphate => 3-Dehydroquinate. Reaction R03083.
(3) 3-Dehydroquinate <=> 3-Dehydroshikimate. 3-Dehydroquinate <=> 3-Dehydroshikimate + H2O (R03084, EC 4.2.1.10). Catalysed by 3-dehydroquinate dehydratase I: Maeo_0132.
(4) 3-Dehydroshikimate <=> Shikimate. Shikimate + NADP+ <=> 3-Dehydroshikimate + NADPH + H+ (R02413, EC 1.1.1.25). Catalysed by shikimate dehydrogenase: Maeo_0450.
(5) Shikimate => Shikimate 3-phosphate. ATP + Shikimate <=> ADP + Shikimate 3-phosphate (R02412, EC 2.7.1.71). Catalysed by shikimate kinase: Maeo_0247.
(6) Shikimate 3-phosphate <=> 5-O-(1-Carboxyvinyl)-3-phosphoshikimate. Phosphoenolpyruvate + Shikimate 3-phosphate <=> Orthophosphate + 5-O-(1-Carboxyvinyl)-3-phosphoshikimate (R03460, EC 2.5.1.19). Catalysed by 3-phosphoshikimate 1-carboxyvinyltransferase: Maeo_0149.
(7) 5-O-(1-Carboxyvinyl)-3-phosphoshikimate => Chorismate. 5-O-(1-Carboxyvinyl)-3-phosphoshikimate <=> Chorismate + Orthophosphate (R01714, EC 4.2.3.5). Catalysed by chorismate synthase: Maeo_0689.

[Reaction sequence 3]
(1) Chorismate <=> Prephenate (R01715, EC 5.4.99.5). Catalysed by chorismate mutase: Maeo_0910.
(2) Prephenate => Phenylpyruvate. Prephenate <=> Phenylpyruvate + H2O + CO2 (R01373, EC 4.2.1.51). Catalysed by prephenate dehydratase: Maeo_0499.
(3) Phenylpyruvate <=> L-Phenylalanine. L-Phenylalanine + 2-Oxoglutarate <=> Phenylpyruvate + L-Glutamate (R00694, EC 2.6.1.1, 2.6.1.9). Catalysed by aspartate aminotransferase: Maeo_1192; histidinol-phosphate aminotransferase: Maeo_0250.

[Reaction sequence 4]
(1) Chorismate <=> Prephenate. Reaction R01715 (Maeo_0910), as in step 1 of reaction sequence 3.
(2) Prephenate <=> 3-(4-Hydroxyphenyl)pyruvate. Prephenate + NAD+ <=> 3-(4-Hydroxyphenyl)pyruvate + CO2 + NADH + H+ (R01728, EC 1.3.1.12). Catalysed by prephenate dehydrogenase: Maeo_1024.
(3) 3-(4-Hydroxyphenyl)pyruvate <=> L-Tyrosine. L-Tyrosine + 2-Oxoglutarate <=> 3-(4-Hydroxyphenyl)pyruvate + L-Glutamate (R00734, EC 2.6.1.1, 2.6.1.9). Catalysed by aspartate aminotransferase: Maeo_1192; histidinol-phosphate aminotransferase: Maeo_0250.

[Further reactions]
  L-Arogenate => L-Phenylalanine. L-Arogenate <=> L-Phenylalanine + H2O + CO2 (R00691, EC 4.2.1.51). Catalysed by prephenate dehydratase: Maeo_0499.
  Indoleglycerol phosphate <=> Indole. Indoleglycerol phosphate <=> Indole + D-Glyceraldehyde 3-phosphate (R02340, EC 4.2.1.20). Catalysed by tryptophan synthase alpha chain: Maeo_1122; tryptophan synthase beta chain: Maeo_1120.
  Indole => L-Tryptophan. L-Serine + Indole <=> L-Tryptophan + H2O (R00674, EC 4.2.1.20). Catalysed by tryptophan synthase alpha chain: Maeo_1122; tryptophan synthase beta chain: Maeo_1120.
  D-Fructose 1,6-bisphosphate => 6-Deoxy-5-ketofructose 1-phosphate. Methylglyoxal + D-Fructose 1,6-bisphosphate <=> D-Glyceraldehyde 3-phosphate + 6-Deoxy-5-ketofructose 1-phosphate (R10049, EC 2.2.1.11). Catalysed by fructose-bisphosphate aldolase / 6-deoxy-5-ketofructose 1-phosphate synthase: Maeo_0690.
  6-Deoxy-5-ketofructose 1-phosphate + L-Aspartate 4-semialdehyde => 2-Amino-3,7-dideoxy-D-threo-hept-6-ulosonic acid. L-Aspartate 4-semialdehyde + 6-Deoxy-5-ketofructose 1-phosphate <=> 2-Amino-3,7-dideoxy-D-threo-hept-6-ulosonic acid + Hydroxypyruvaldehyde phosphate (R08568, EC 2.2.1.10). Catalysed by fructose-bisphosphate aldolase / 2-amino-3,7-dideoxy-D-threo-hept-6-ulosonate synthase: Maeo_0316.
  2-Amino-3,7-dideoxy-D-threo-hept-6-ulosonic acid => 3-Dehydroquinate. 2-Amino-3,7-dideoxy-D-threo-hept-6-ulosonic acid + H2O + NAD+ <=> 3-Dehydroquinate + Ammonia + NADH + H+ (R08569, EC 1.4.1.24). Catalysed by 3-dehydroquinate synthase II: Maeo_1164.
  D-Fructose 1-phosphate => 6-Deoxy-5-ketofructose 1-phosphate. Methylglyoxal + D-Fructose 1-phosphate <=> D-Glyceraldehyde + 6-Deoxy-5-ketofructose 1-phosphate (R10050, EC 2.2.1.11). Catalysed by fructose-bisphosphate aldolase / 6-deoxy-5-ketofructose 1-phosphate synthase: Maeo_0690.

The pathway described above: Phenylalanine, tyrosine and tryptophan biosynthesis - Methanococcus aeolicus
KEGG pathway mae00400
Class: Metabolism > Amino acid metabolism

[Modules complete in this genome]
  Tryptophan biosynthesis, chorismate => tryptophan (M00023)
